MapMan bin: Phytohormone action > auxin > conjugation and degradation
Species: Hordeum vulgare
Database: MapMan bin assignment (PLAZA 5.0)
Identifier: 11.2.3
Parent bin: Phytohormone action > auxin
Child terms with annotated genes: Phytohormone action > auxin > conjugation and degradation > indole-3-acetic acid-amido synthetase (5); Phytohormone action > auxin > conjugation and degradation > indole-3-acetic acid carboxyl methyltransferase (MES17) (2); Phytohormone action > auxin > conjugation and degradation > indole-3-acetic acid dioxygenase (2)

Phytohormone action > auxin > conjugation and degradation > indole-3-acetic acid-amido synthetase (5):
- Horvu_MOREX_1H01G421800
- Horvu_MOREX_2H01G233000
- Horvu_MOREX_2H01G534500
- Horvu_MOREX_3H01G446800
- Horvu_MOREX_3H01G468800

Phytohormone action > auxin > conjugation and degradation > indole-3-acetic acid carboxyl methyltransferase (MES17) (2):
Horvu_MOREX_4H01G155100, Horvu_MOREX_4H01G155000

Phytohormone action > auxin > conjugation and degradation > indole-3-acetic acid dioxygenase (2):
- Horvu_MOREX_2H01G495400
- Horvu_MOREX_1H01G453200
